Glycolysis / Gluconeogenesis - Nocardia cyriacigeorgica
KEGG pathway ncy00010
Organism: Nocardia cyriacigeorgica (Prokaryotes > Bacteria > Actinomycetota > Nocardia)
The steps and any description are KEGG's general ones. This genome's genes are matched to them by orthology.
Class: Metabolism > Carbohydrate metabolism

Glycolysis is the process of converting glucose into pyruvate and generating small amounts of ATP (energy) and NADH (reducing power). It is a central pathway that produces important precursor metabolites: six-carbon compounds of glucose-6P and fructose-6P and three-carbon compounds of glycerone-P, glyceraldehyde-3P, glycerate-3P, phosphoenolpyruvate, and pyruvate. Acetyl-CoA, another important precursor metabolite, is produced by oxidative decarboxylation of pyruvate. When the enzyme genes of this pathway are examined in completely sequenced genomes, the reaction steps of three-carbon compounds from glycerone-P to pyruvate form a conserved core module, which is found in almost all organisms and which sometimes contains operon structures in bacterial genomes. Gluconeogenesis is a synthesis pathway of glucose from noncarbohydrate precursors. It is essentially a reversal of glycolysis with minor variations of alternative paths.

Glycolysis (Embden-Meyerhof pathway), glucose => pyruvate (module M00001, complete in this genome)
(1) alpha-D-Glucose => alpha-D-Glucose 6-phosphate. ATP + alpha-D-Glucose <=> ADP + alpha-D-Glucose 6-phosphate (R01786, EC 2.7.1.2). Catalysed by glucokinase: NOCYR_1343; glucokinase: NOCYR_1829, NOCYR_4994. Alternatively: Polyphosphate + alpha-D-Glucose <=> Polyphosphate + alpha-D-Glucose 6-phosphate (R02189, EC 2.7.1.63). Catalysed by polyphosphate glucokinase: ppgK (NOCYR_3654).
(2) alpha-D-Glucose 6-phosphate <=> D-Fructose 6-phosphate (R13199, EC 5.3.1.9). Catalysed by glucose-6-phosphate isomerase: pgi (NOCYR_4768).
(3) D-Fructose 6-phosphate => D-Fructose 1,6-bisphosphate. ATP + D-Fructose 6-phosphate <=> ADP + D-Fructose 1,6-bisphosphate (R00756, EC 2.7.1.11). Catalysed by 6-phosphofructokinase 2: NOCYR_2918; ATP-dependent phosphofructokinase / diphosphate-dependent phosphofructokinase: pfkA (NOCYR_3974).
(4) D-Fructose 1,6-bisphosphate <=> Glycerone phosphate + D-Glyceraldehyde 3-phosphate (R01068, EC 4.1.2.13). Catalysed by fructose-bisphosphate aldolase, class II: fbaA (NOCYR_5230).
(5) Glycerone phosphate <=> D-Glyceraldehyde 3-phosphate. D-Glyceraldehyde 3-phosphate <=> Glycerone phosphate (R01015, EC 5.3.1.1). Catalysed by triosephosphate isomerase (TIM): tpiA (NOCYR_3475).
(6) D-Glyceraldehyde 3-phosphate <=> 3-Phospho-D-glyceroyl phosphate. D-Glyceraldehyde 3-phosphate + Orthophosphate + NAD+ <=> 3-Phospho-D-glyceroyl phosphate + NADH + H+ (R01061, EC 1.2.1.12). Catalysed by glyceraldehyde 3-phosphate dehydrogenase (phosphorylating): gap (NOCYR_2506), gap (NOCYR_3477).
(7) 3-Phospho-D-glyceroyl phosphate <=> 3-Phospho-D-glycerate. ATP + 3-Phospho-D-glycerate <=> ADP + 3-Phospho-D-glyceroyl phosphate (R01512, EC 2.7.2.3). Catalysed by phosphoglycerate kinase: pgk (NOCYR_3476).
(8) 3-Phospho-D-glycerate <=> 2-Phospho-D-glycerate. 2-Phospho-D-glycerate <=> 3-Phospho-D-glycerate (R01518, EC 5.4.2.11). Catalysed by 2,3-bisphosphoglycerate-dependent phosphoglycerate mutase: gpmA (NOCYR_4993); 2,3-bisphosphoglycerate-dependent phosphoglycerate mutase: NOCYR_0064, NOCYR_1753.
(9) 2-Phospho-D-glycerate <=> Phosphoenolpyruvate. 2-Phospho-D-glycerate <=> Phosphoenolpyruvate + H2O (R00658, EC 4.2.1.11). Catalysed by enolase 1/2/3: eno (NOCYR_4648).
(10) Phosphoenolpyruvate => Pyruvate. ATP + Pyruvate <=> ADP + Phosphoenolpyruvate (R00200, EC 2.7.1.40). Catalysed by pyruvate kinase: pykA (NOCYR_2025).

Gluconeogenesis, oxaloacetate => fructose-6P (module M00003, complete in this genome)
(1) Oxaloacetate => Phosphoenolpyruvate. GTP + Oxaloacetate <=> GDP + Phosphoenolpyruvate + CO2 (R00431, EC 4.1.1.32). Catalysed by phosphoenolpyruvate carboxykinase (GTP): pckA (NOCYR_5342). Alternatively: ITP + Oxaloacetate <=> IDP + Phosphoenolpyruvate + CO2 (R00726, EC 4.1.1.32). Catalysed by phosphoenolpyruvate carboxykinase (GTP): pckA.
(2) Phosphoenolpyruvate <=> 2-Phospho-D-glycerate. Reaction R00658 (eno), as in step 9 of module M00001.
(3) 2-Phospho-D-glycerate <=> 3-Phospho-D-glycerate. Reaction R01518 (gpmA, NOCYR_0064, NOCYR_1753), as in step 8 of module M00001.
(4) 3-Phospho-D-glycerate <=> 3-Phospho-D-glyceroyl phosphate. Reaction R01512 (pgk), as in step 7 of module M00001.
(5) 3-Phospho-D-glyceroyl phosphate <=> D-Glyceraldehyde 3-phosphate. Reaction R01061 (gap), as in step 6 of module M00001.
(6) D-Glyceraldehyde 3-phosphate <=> Glycerone phosphate. Reaction R01015 (tpiA), as in step 5 of module M00001.
(7) Glycerone phosphate + D-Glyceraldehyde 3-phosphate <=> D-Fructose 1,6-bisphosphate. Reaction R01068 (fbaA), as in step 4 of module M00001.
(8) D-Fructose 1,6-bisphosphate => D-Fructose 6-phosphate. D-Fructose 1,6-bisphosphate + H2O <=> D-Fructose 6-phosphate + Orthophosphate (R00762, EC 3.1.3.11). Catalysed by fructose-1,6-bisphosphatase I / sedoheptulose-1,7-bisphosphatase: cbbF (NOCYR_3240); fructose-1,6-bisphosphatase II: glpX (NOCYR_4563).

Pyruvate oxidation, pyruvate => acetyl-CoA (module M00307, complete in this genome)
(1) Pyruvate + Thiamin diphosphate => 2-(alpha-Hydroxyethyl)thiamine diphosphate. Pyruvate + Thiamin diphosphate <=> 2-(alpha-Hydroxyethyl)thiamine diphosphate + CO2 (R00014, EC 1.2.4.1). Catalysed by pyruvate dehydrogenase E1 component: aceE (NOCYR_1668).
(2) 2-(alpha-Hydroxyethyl)thiamine diphosphate + Enzyme N6-(lipoyl)lysine <=> [Dihydrolipoyllysine-residue acetyltransferase] S-acetyldihydrolipoyllysine + Thiamin diphosphate (R03270, EC 1.2.4.1). Catalysed by pyruvate dehydrogenase E1 component: aceE.
(3) [Dihydrolipoyllysine-residue acetyltransferase] S-acetyldihydrolipoyllysine <=> Acetyl-CoA + Enzyme N6-(dihydrolipoyl)lysine. Acetyl-CoA + Enzyme N6-(dihydrolipoyl)lysine <=> CoA + [Dihydrolipoyllysine-residue acetyltransferase] S-acetyldihydrolipoyllysine (R02569, EC 2.3.1.12). Catalysed by pyruvate dehydrogenase E2 component (dihydrolipoyllysine-residue acetyltransferase): dlaT (NOCYR_1805).
- Alternative to steps 1-3: Pyruvate => Acetyl-CoA. Pyruvate + CoA + NAD+ <=> Acetyl-CoA + CO2 + NADH + H+ (R00209, EC 1.2.1.104). Catalysed by pyruvate dehydrogenase E1 component: aceE; dihydrolipoyl dehydrogenase: lpd (NOCYR_5082); pyruvate dehydrogenase E2 component (dihydrolipoyllysine-residue acetyltransferase): dlaT. Alternatively: 2 Reduced ferredoxin + Acetyl-CoA + CO2 + 2 H+ <=> 2 Oxidized ferredoxin + Pyruvate + CoA (R01196, EC 1.2.7.11). Catalysed by 2-oxoglutarate/2-oxoacid ferredoxin oxidoreductase subunit alpha: NOCYR_3550; 2-oxoglutarate/2-oxoacid ferredoxin oxidoreductase subunit beta: NOCYR_3551.
(4) Enzyme N6-(dihydrolipoyl)lysine <=> Enzyme N6-(lipoyl)lysine. Enzyme N6-(dihydrolipoyl)lysine + NAD+ <=> Enzyme N6-(lipoyl)lysine + NADH + H+ (R07618, EC 1.8.1.4). Catalysed by dihydrolipoyl dehydrogenase: lpd.

Further reactions
- beta-D-Glucose => beta-D-Glucose 6-phosphate. ATP + beta-D-Glucose <=> ADP + beta-D-Glucose 6-phosphate (R01600, EC 2.7.1.2). Catalysed by glucokinase: NOCYR_1343; glucokinase: NOCYR_1829, NOCYR_4994.
- beta-D-Glucose => beta-D-Glucose 6-phosphate. Polyphosphate + beta-D-Glucose <=> Polyphosphate + beta-D-Glucose 6-phosphate (R02187, EC 2.7.1.63). Catalysed by polyphosphate glucokinase: ppgK.
- alpha-D-Glucose 6-phosphate <=> beta-D-Glucose 6-phosphate (R02739, EC 5.3.1.9). Catalysed by glucose-6-phosphate isomerase: pgi.
- alpha-D-Glucose 6-phosphate <=> beta-D-Fructose 6-phosphate (R02740, EC 5.3.1.9). Catalysed by glucose-6-phosphate isomerase: pgi.
- D-Fructose 6-phosphate <=> D-Fructose 1,6-bisphosphate. Diphosphate + D-Fructose 6-phosphate <=> Orthophosphate + D-Fructose 1,6-bisphosphate (R00764, EC 2.7.1.90). Catalysed by ATP-dependent phosphofructokinase / diphosphate-dependent phosphofructokinase: pfkA.
- Pyruvate <=> Phosphoenolpyruvate. ATP + Pyruvate + H2O <=> AMP + Phosphoenolpyruvate + Orthophosphate (R00199, EC 2.7.9.2). Catalysed by pyruvate, water dikinase: ptsA (NOCYR_2916).
- Acetate => Acetyl-CoA. ATP + Acetate + CoA <=> AMP + Diphosphate + Acetyl-CoA (R00235, EC 6.2.1.1). Catalysed by acetyl-CoA synthetase: ascA (NOCYR_0331), acsA (NOCYR_1904), NOCYR_3866.
- Acetaldehyde <=> Acetate. Acetaldehyde + NAD+ + H2O <=> Acetate + NADH + H+ (R00710, EC 1.2.1.3). Catalysed by aldehyde dehydrogenase (NAD+): NOCYR_4389, NOCYR_5340.
- Acetaldehyde <=> Acetate. Acetaldehyde + NADP+ + H2O <=> Acetate + NADPH + H+ (R00711, EC 1.2.1.-). Catalysed by aldehyde dehydrogenase: aldB (NOCYR_4581).
- Ethanol <=> Acetaldehyde. Ethanol + NADP+ <=> Acetaldehyde + NADPH + H+ (R00746, EC 1.1.1.2). Catalysed by alcohol dehydrogenase (NADP+): adhC (NOCYR_5045).
- Ethanol <=> Acetaldehyde. Ethanol + NAD+ <=> Acetaldehyde + NADH + H+ (R00754, EC 1.1.1.1). Catalysed by S-(hydroxymethyl)glutathione dehydrogenase / alcohol dehydrogenase: adhB (NOCYR_1654), NOCYR_3015; alcohol dehydrogenase, propanol-preferring: NOCYR_2925, NOCYR_2743.
- D-Glucose 1-phosphate <=> alpha-D-Glucose 6-phosphate (R00959, EC 5.4.2.2). Catalysed by phosphoglucomutase: pgm (NOCYR_4165).
- D-Glucose => alpha-D-Glucose 6-phosphate. Protein N(pi)-phospho-L-histidine + D-Glucose <=> Protein histidine + alpha-D-Glucose 6-phosphate (R02738, EC 2.7.1.199). Catalysed by sugar PTS system EIIA component: NOCYR_3162.
- Salicin => Salicin 6-phosphate. Protein N(pi)-phospho-L-histidine + Salicin <=> Protein histidine + Salicin 6-phosphate (R04394, EC 2.7.1.-). Catalysed by sugar PTS system EIIA component: NOCYR_3162.
- Arbutin => Arbutin 6-phosphate. Protein N(pi)-phospho-L-histidine + Arbutin <=> Protein histidine + Arbutin 6-phosphate (R05132, EC 2.7.1.-). Catalysed by sugar PTS system EIIA component: NOCYR_3162.

Compounds on the reference map, across all species
Pyruvate; Acetyl-CoA; D-Glucose; Acetate; Oxaloacetate; Thiamin diphosphate; Phosphoenolpyruvate; Acetaldehyde; D-Fructose 6-phosphate; D-Glucose 1-phosphate; Glycerone phosphate; D-Glyceraldehyde 3-phosphate; (S)-Lactate; 3-Phospho-D-glycerate; beta-D-Glucose; 3-Phospho-D-glyceroyl phosphate; alpha-D-Glucose; D-Fructose 1,6-bisphosphate; Ethanol; 2-Phospho-D-glycerate; alpha-D-Glucose 6-phosphate; 2,3-Bisphospho-D-glycerate; beta-D-Glucose 6-phosphate; Salicin; 2-(alpha-Hydroxyethyl)thiamine diphosphate; Arbutin; Arbutin 6-phosphate; Salicin 6-phosphate; Enzyme N6-(lipoyl)lysine; Enzyme N6-(dihydrolipoyl)lysine; [Dihydrolipoyllysine-residue acetyltransferase] S-acetyldihydrolipoyllysine

Modules complete in this genome
- Glycolysis, core module involving three-carbon compounds (M00002)
- Gluconeogenesis, oxaloacetate => fructose-6P (M00003)
- Glycolysis (Embden-Meyerhof pathway), glucose => pyruvate (M00001)
- Pyruvate oxidation, pyruvate => acetyl-CoA (M00307)

Related pathways
- Citrate cycle (TCA cycle); Pentose phosphate pathway; Starch and sucrose metabolism; Pyruvate metabolism; Propanoate metabolism; Carbon fixation by Calvin cycle
